DUMP biosynthesis in Streptomyces caeruleatus

Class: Pyrimidine metabolism. Proteins placed by automatic annotation (unreviewed entries).

Sub-pathway: dUMP from dCTP
Step 1 of 1: dCTP deaminase (dUMP-forming) (EC 3.5.4.30). Genes: dcd (AQJ67_37345, A0A117RJD6)
  dCTP + 2 H2O = dUMP + NH4(+) + diphosphate [RHEA:19205]

Sub-pathway: dUMP from dCTP (dUTP route)
Step 2 of 2: dUTP diphosphatase (EC 3.6.1.23). Genes: dut (AQJ67_16300, A0A117RQ86)
  dUTP + H2O = dUMP + diphosphate + H(+) [RHEA:10248]
